One subsystem of KBase model GCF_000231015.2, a genome-scale metabolic model of Desulfurococcus amylolyticus DSM 16532: 3 reactions.
The model file names no subsystems; reactions are grouped by the subsystem or pathway that their identifiers have in BiGG, VMH, KEGG or MetaCyc, so a group may be only a fragment of its pathway.

reaction | equation | compartment | EC | gene rule | PMID
UDP-N-acetylmuramate:L-alanine ligase (ADP-forming) | ATP + L-Alanine + UDP-MurNAc → ADP + Phosphate + H+ + UDP-N-acetylmuramoyl-L-alanine | cytosol | 6.3.2.8 | - | -
UDP-N-acetylmuramoyl-L-alanine:D-glutamate ligase(ADP-forming) | ATP + D-Glutamate + UDP-N-acetylmuramoyl-L-alanine → ADP + Phosphate + H+ + UDP-N-acetylmuramoyl-L-alanyl-D-glutamate | cytosol | 6.3.2.9 | - | -
glutamate racemase | L-Glutamate → D-Glutamate | cytosol | 5.1.1.3 | - | -

Subsystem: D-Glutamine and D-glutamate metabolism